# Protein modification > lipidation > glycophosphatidylinositol (GPI) anchor addition > GPI pre-assembly > GPI N-acetylglucosamine transferase complex > component PIG-A

Organism: Hordeum vulgare
Source: MapMan bin assignment (PLAZA 5.0)

Genes assigned to this bin (2):
- Horvu_MOREX_7H01G320300
- Horvu_MOREX_5H01G215300

Identifier: 18.3.4.1.1.1
Parent bin: Protein modification > lipidation > glycophosphatidylinositol (GPI) anchor addition > GPI pre-assembly > GPI N-acetylglucosamine transferase complex
